RNA biosynthesis > RNA polymerase I-dependent transcription > transcription termination factor (TTF1)
Solanum lycopersicum, MapMan bin assignment (PLAZA 5.0)

Identifier: 15.2.6
Parent bin: RNA biosynthesis > RNA polymerase I-dependent transcription

Genes assigned to this bin (3):
- LOC101245867 (uncharacterized LOC101245867)
- Solyc03g019800.4
- Solyc08g007300.3
